Lipoprotein biosynthesis (signal peptide cleavage) in Flavobacterium sandaracinum

Class: Protein modification. Proteins placed by automatic annotation (unreviewed entries).

Other members. Genes: lspA (E0F91_09895, A0A4R5D0Z6)
